A KEGG organism pathway
Organism: Fibrella aestuarina (Prokaryotes > Bacteria > Bacteroidota > Fibrella)
Derived from the reference map by orthology, which does not show that the pathway is active here.

[Interactions and regulation (reference wiring, genes placed by orthology)]
- FAES_0133 [acrA] group (FAES_0133 [acrA], FAES_0204 [acrA], FAES_0247 [acrA], FAES_1284 [acrA], FAES_2779 [acrA], FAES_3575 [acrA], FAES_4471 [acrA], FAES_5296 [acrA], FAES_pFAES01140 [acrA]) binds FAES_0134 [acrB] group (FAES_0134 [acrB], FAES_0203 [acrB], FAES_0249 [acrB], FAES_1283 [acrB], FAES_2778 [acrB], FAES_3576 [acrB], FAES_4472 [acrB], FAES_5297 [acrB], FAES_pFAES01139 [acrB]).
- The complex of FAES_0133 [acrA] group + FAES_0134 [acrB] group binds tolC1 group (tolC1, tolC3, FAES_0132 [tolC], FAES_0202 [tolC], FAES_1052 [tolC], FAES_1286 [tolC], FAES_2176 [tolC], FAES_2205 [tolC], FAES_3426 [tolC], FAES_5165 [tolC], FAES_5295 [tolC], FAES_pFAES01138 [tolC]).
- FAES_3877 [lpxA] activates KDO2-lipid A.

[Genes]
- FAES_0201: N-acetylmuramoyl-L-alanine amidase [K01448; EC 3.5.1.28]
- amiA1 (FAES_4409): N-acetylmuramoyl-L-alanine amidase [K01448; EC 3.5.1.28]
- amiA3 (FAES_5393): N-acetylmuramoyl-L-alanine amidase [K01448; EC 3.5.1.28]
- FAES_1299: peptidase S1 and S6 chymotrypsin/Hap [K04771; EC 3.4.21.107]
- FAES_4933: protease Do [K04771; EC 3.4.21.107]
- FAES_0133: hypothetical protein [K03585]
- FAES_0204: efflux transporter, RND family, MFP subunit [K03585]
- FAES_0247: Multidrug resistance protein mdtE [K03585]
- FAES_1284: efflux transporter, RND family, MFP subunit [K03585]
- FAES_2779: efflux transporter, RND family, MFP subunit [K03585]
- FAES_3575: efflux transporter, RND family, MFP subunit [K03585]
- FAES_4471: efflux transporter, RND family, MFP subunit [K03585]
- FAES_5296: efflux transporter, RND family, MFP subunit [K03585]
- FAES_pFAES01140: Nodulation protein nolF [K03585]
- FAES_0134: Nodulation protein nolG [K18138]
- FAES_0203: acriflavin resistance protein [K18138]
- FAES_0249: acriflavin resistance protein [K18138]
- FAES_1283: acriflavin resistance protein [K18138]
- FAES_2778: transporter, hydrophobe/amphiphile efflux-1 (HAE1) family [K18138]
- FAES_3576: acriflavin resistance protein [K18138]
- FAES_4472: transporter, hydrophobe/amphiphile efflux-1 (HAE1) family [K18138]
- FAES_5297: transporter, hydrophobe/amphiphile efflux-1 (HAE1) family [K18138]
- FAES_pFAES01139: acriflavin resistance protein [K18138]
- FAES_0132: outer membrane efflux protein [K12340]
- FAES_0202: outer membrane efflux protein [K12340]
- FAES_1052: outer membrane efflux protein [K12340]
- FAES_1286: outer membrane efflux protein [K12340]
- tolC1 (FAES_2118): outer membrane efflux protein [K12340]
- FAES_2176: outer membrane efflux protein [K12340]
- FAES_2205: Outer membrane protein-like protein [K12340]
- FAES_3426: Outer membrane protein-like protein [K12340]
- tolC3 (FAES_4527): outer membrane efflux protein [K12340]
- FAES_5165: outer membrane efflux protein [K12340]
- FAES_5295: outer membrane efflux protein [K12340]
- FAES_pFAES01138: outer membrane efflux protein [K12340]
- FAES_3877: acyl-(acyl-carrier-protein)-UDP-N-acetylglucosa mine O-acyltransferase [K00677; EC 2.3.1.129]

Name of this pathway: Cationic antimicrobial peptide (CAMP) resistance - Fibrella aestuarina
KEGG pathway fae01503
Class: Human Diseases > Drug resistance: antimicrobial
